# Propanoate metabolism - Mycoplasma parvum
KEGG pathway mpv00640
Organism: Mycoplasma parvum (Prokaryotes > Bacteria > Mycoplasmatota > Mycoplasma)
Genes are placed on KEGG's reference pathway by orthology. The organism may not use every step.
Only part of this genome's gene assignments is listed here.
Class: Metabolism > Carbohydrate metabolism

## Reactions
  2-Hydroxybutanoic acid <=> 2-Oxobutanoate. 2-Hydroxybutanoic acid + NAD+ <=> 2-Oxobutanoate + NADH + H+ (R01000, EC 1.1.1.27). Catalysed by L-lactate dehydrogenase: PRV_02585.
